Malonyl-CoA biosynthesis in Suttonella ornithocola

Class: Lipid metabolism. Proteins placed by automatic annotation (unreviewed entries).

Sub-pathway: malonyl-CoA from acetyl-CoA
Step 1 of 1: biotin carboxylase (EC 6.3.4.14). Genes: accC (NCTC13337_00122, A0A380MMF1)
  N(6)-biotinyl-L-lysyl-[protein] + hydrogencarbonate + ATP = N(6)-carboxybiotinyl-L-lysyl-[protein] + ADP + phosphate + H(+) [RHEA:13501]
Step 1 of 1: acetyl-CoA carboxytransferase (EC 2.1.3.15). Genes: accA (NCTC13337_01249, A0A380MRY1), accD (NCTC13337_02523, A0A380N1H1)
  N(6)-carboxybiotinyl-L-lysyl-[protein] + acetyl-CoA = N(6)-biotinyl-L-lysyl-[protein] + malonyl-CoA [RHEA:54728]
